CTP biosynthesis via de novo pathway in Haloferax marinisediminis

Class: Pyrimidine metabolism. Proteins placed by automatic annotation (unreviewed entries).

Sub-pathway: UDP from UMP (UMPK route)
Step 1 of 1: UMP kinase (EC 2.7.4.22). Genes: pyrH (GJR98_04460, A0A6G1YZZ3), GJR98_14715 (A0A6G1Z654)
  UMP + ATP = UDP + ADP [RHEA:24400]

Sub-pathway: CTP from UDP
Step 2 of 2: CTP synthase (glutamine hydrolyzing) (EC 6.3.4.2). Genes: pyrG (GJR98_07940, A0A6G1Z239)
  UTP + L-glutamine + ATP + H2O = CTP + L-glutamate + ADP + phosphate + 2 H(+) [RHEA:26426]
  L-glutamine + H2O = L-glutamate + NH4(+) [RHEA:15889]
  UTP + NH4(+) + ATP = CTP + ADP + phosphate + 2 H(+) [RHEA:16597]
